EMBL GEMs Salipaludibacillus aurantiacus S9: Arginine and proline metabolism
Organism: Salipaludibacillus aurantiacus S9
25 reactions and 36 genes.
The model file names no subsystems; reactions are grouped by the subsystem or pathway that their identifiers have in BiGG, VMH, KEGG or MetaCyc, so a group may be only a fragment of its pathway.

1. Acetylornithine transaminase (ACOTA), EC 2.6.1.11
   N2-Acetyl-L-ornithine + 2-Oxoglutarate <=> N-Acetyl-L-glutamate 5-semialdehyde + L-Glutamate  (cytosol)
   Genes: WP_093053771.1 or WP_093054310.1

2. N-acetyl-g-glutamyl-phosphate reductase (AGPR), EC 1.2.1.38
   N-Acetyl-L-glutamate 5-semialdehyde + NADP+ + Phosphate <=> N-Acetyl-L-glutamyl 5-phosphate + H+ + NADPH  (cytosol)
   Genes: WP_093053881.1

3. N-acetylglutamate synthase (ACGS), EC 2.3.1.1
   Acetyl-CoA + L-Glutamate => N-Acetyl-L-glutamate + CoA + H+  (cytosol)
   Genes: WP_093047455.1 or WP_093053776.1

4. Acetylglutamate kinase (ACGK), EC 2.7.2.8
   N-Acetyl-L-glutamate + ATP => N-Acetyl-L-glutamyl 5-phosphate + ADP  (cytosol)
   Genes: WP_093053774.1

5. Glutamate 5-kinase (GLU5K), EC 2.7.2.11
   ATP + L-Glutamate => ADP + L-Glutamate 5-phosphate  (cytosol)
   Genes: WP_093053683.1

6. Glutamate-5-semialdehyde dehydrogenase (G5SD), EC 1.2.1.41
   L-Glutamate 5-phosphate + H+ + NADPH => L-Glutamate 5-semialdehyde + NADP+ + Phosphate  (cytosol)
   Genes: WP_093053686.1

7. L-glutamate 5-semialdehyde dehydratase (spontaneous) (G5SADs)
   L-Glutamate 5-semialdehyde => 1-Pyrroline-5-carboxylate + H+ + H2O  (cytosol)
   Genes: none (spontaneous)

8. 1-pyrroline-5-carboxylate dehydrogenase (P5CD), EC 1.5.1.12
   1-Pyrroline-5-carboxylate + 2 H2O + NAD+ => L-Glutamate + H+ + NADH  (cytosol)
   Genes: WP_093055105.1

9. Pyrroline-5-carboxylate reductase (P5CR), EC 1.5.1.2
   1-Pyrroline-5-carboxylate + 2 H+ + NADPH => NADP+ + L-Proline  (cytosol)
   Genes: WP_093046986.1 or WP_093047237.1 or WP_093047888.1

10. Pyrroline-5-carboxylate reductase(nadh) (P5CRx), EC 1.5.99.8
   1-Pyrroline-5-carboxylate + 2 H+ + NADH => NAD+ + L-Proline  (cytosol)
   Genes: WP_093047888.1

11. Adenosylmethionine decarboxylase (ADMDC), EC 4.1.1.50
   S-Adenosyl-L-methionine + H+ => S-Adenosylmethioninamine + CO2  (cytosol)
   Genes: WP_093049534.1 or WP_093054682.1

12. Spermidine synthase (SPMS), EC 2.5.1.16
   S-Adenosylmethioninamine + Putrescine => 5-Methylthioadenosine + H+ + Spermidine  (cytosol)
   Genes: WP_093052943.1

13. Methylthioadenosine nucleosidase (MTAN), EC 3.2.2.9
   5-Methylthioadenosine + H2O => 5-Methylthio-D-ribose + Adenine  (cytosol)
   Genes: WP_093047977.1 or WP_093054963.1 or WP_093055971.1

14. Aminopeptidase (pro-gly) (AMPTASEPG)
   H2O + L-Prolinylglycine => Glycine + L-Proline  (cytosol)
   Genes: WP_093047346.1

15. Carbamoyl-phosphate synthase (glutamine-hydrolysing) (CBPS), EC 6.3.5.5
   2 ATP + L-Glutamine + H2O + Bicarbonate => 2 ADP + Carbamoyl phosphate + L-Glutamate + 2 H+ + Phosphate  (cytosol)
   Genes: (WP_093047658.1 and WP_093047659.1) or (WP_093047658.1 and WP_093053768.1) or (WP_093053765.1 and WP_093053768.1)

16. Ornithine carbamoyltransferase (OCBT), EC 2.1.3.3
   Carbamoyl phosphate + Ornithine <=> L-Citrulline + H+ + Phosphate  (cytosol)
   Genes: WP_093053762.1 or WP_093055493.1

17. Argininosuccinate synthase (ARGSS), EC 6.3.4.5
   L-Aspartate + ATP + L-Citrulline => AMP + N(omega)-(L-Arginino)succinate + H+ + Diphosphate  (cytosol)
   Genes: WP_093053759.1

18. Argininosuccinate lyase (ARGSL), EC 4.3.2.1
   N(omega)-(L-Arginino)succinate <=> L-Arginine + Fumarate  (cytosol)
   Genes: WP_093053757.1

19. Arginine decarboxylase (ARGDC), EC 4.1.1.19
   L-Arginine + H+ => Agmatine + CO2  (cytosol)
   Genes: WP_093055672.1

20. Agmatinase (AGMT), EC 3.5.3.11
   Agmatine + H2O => Putrescine + Urea  (cytosol)
   Genes: WP_093048102.1 or WP_093052946.1

21. Putrescine Transaminase (PTRCTA), EC 2.6.1.82
   2-Oxoglutarate + Putrescine => 4-Aminobutanal + L-Glutamate  (cytosol)
   Genes: WP_093054310.1

22. Aminobutyraldehyde dehydrogenase (ABUTD), EC 1.2.1.3
   4-Aminobutanal + H2O + NAD+ => 4-Aminobutanoate + 2 H+ + NADH  (cytosol)
   Genes: WP_093047038.1 or WP_093049121.1 or WP_093056280.1

23. 4-aminobutyrate transaminase (ABTA), EC 2.6.1.19
   4-Aminobutanoate + 2-Oxoglutarate => L-Glutamate + Succinic semialdehyde  (cytosol)
   Genes: WP_093047039.1 or WP_093054310.1

24. Succinate-semialdehyde dehydrogenase (NAD) (SSALx), EC 1.2.1.24
   H2O + NAD+ + Succinic semialdehyde => 2 H+ + NADH + Succinate  (cytosol)
   Genes: WP_093047038.1 or WP_093054711.1

25. Succinate-semialdehyde dehydrogenase (NADP) (SSALy), EC 1.2.1.79
   H2O + NADP+ + Succinic semialdehyde => 2 H+ + NADPH + Succinate  (cytosol)
   Genes: WP_093047038.1 or WP_093054168.1 or WP_093054711.1